Organism: Cellulomonas denverensis. Proteins placed by automatic annotation (unreviewed entries).

Member: glycerol-3-phosphate dehydrogenase [NAD(P)(+)] (EC 1.1.1.94); glycerol-3-phosphate dehydrogenase (NAD(+)) (EC 1.1.1.8). Genes: gpsA (HGA03_15945, A0A7X6R0I0)
  sn-glycerol 3-phosphate + NAD(+) = dihydroxyacetone phosphate + NADH + H(+) [RHEA:11092]
  sn-glycerol 3-phosphate + NADP(+) = dihydroxyacetone phosphate + NADPH + H(+) [RHEA:11096]

Pathway: glycerophospholipid metabolism (membrane lipid metabolism) in Cellulomonas denverensis.
